# Amino acid metabolism > degradation > cysteine

Organism: Punica granatum
Source: MapMan bin assignment (PLAZA 5.0)

Amino acid metabolism > degradation > cysteine > mercaptopyruvate sulfurtransferase (1):
PGR031G1669

Amino acid metabolism > degradation > cysteine > sulfur dioxygenase (2):
PGR042G3356, PGR083G0106

Amino acid metabolism > degradation > cysteine > cysteine desulfhydrase (1):
PGR083G1170

Identifier: 4.2.6
Parent bin: Amino acid metabolism > degradation
Child terms with annotated genes: Amino acid metabolism > degradation > cysteine > mercaptopyruvate sulfurtransferase (1); Amino acid metabolism > degradation > cysteine > sulfur dioxygenase (2); Amino acid metabolism > degradation > cysteine > cysteine desulfhydrase (1)
